Auxin signalling

Organism: Cannabis sativa
Source: Plant Reactome R-CSC-5608118; GO: auxin-activated signaling pathway (GO:0009734)

Inferred computationally, by protein orthology, from the curated rice pathway; names of forms and residue numbers follow that pathway's proteins.

Parent pathway: Hormone signaling, transport, and metabolism; Regulation of seed size

Steps (the source gives no order; links and order are inferred where one step's product is used by another):

1. IAA efflux into nucleus
Inputs: PIN/IAA [cytosol]
Outputs: IAA [nucleoplasm]
Where:
  PIN/IAA = complex of PIN protein, IAA
  PIN protein = any of LOC115709564, LOC115699589, LOC115715202
  IAA = indole-3-acetic acid
Leads to: step 2

2. TIRI-IAA-AUX/IAA interaction (Auxin binds TIR1 and Aux/IAA)
Inputs: IAA + AUX/IAA protein + TIR1/AFB like
Outputs: TIR1-IAA-AUX/IAA complex
Takes place in: nucleoplasm
Where:
  AUX/IAA protein = any of novel_gene_690_5bd9a17a, Homologues of OsIAA10 - Auxin-responsive Aux/IAA gene family member (LOC_OS02G57250), Homologues of OsIAA11, evm.TU.02.2902, LOC115714171
  Homologues of OsIAA10 - Auxin-responsive Aux/IAA gene family member (LOC_OS02G57250) = any of evm.TU.04.2356, evm.TU.07.244
  Homologues of OsIAA11 = any of LOC115722629, evm.TU.06.737
  TIR1/AFB like = any of LOC115725385, LOC115721901
  TIR1-IAA-AUX/IAA complex = complex of AUX/IAA protein, TIR1/AFB like, IAA
Leads to: step 3

3. Ubiquitination and degradation of AUX/IAA
Inputs: TIR1-IAA-AUX/IAA complex
Takes place in: nucleoplasm

4. ARF inactivation by AUX/IAA
Inputs: ARF + AUX/IAA protein
Outputs: AUX/IAA-ARF complex
Takes place in: nucleoplasm
Where:
  ARF = any of Homologues of ARF (LOC_Os11g32110), Homologues of ARF (LOC_Os10g33940), evm.TU.10.1189, evm.TU.02.1332, evm.TU.01.2980, Homologues of auxin response factor (LOC_OS01G70270), evm.TU.04.736
  Homologues of ARF (LOC_Os11g32110) = any of evm.TU.02.1915, evm.TU.02.1920
  Homologues of ARF (LOC_Os10g33940) = any of evm.TU.06.2015, LOC115706063, LOC115709736
  Homologues of auxin response factor (LOC_OS01G70270) = any of evm.TU.02.1915, evm.TU.02.1920
  AUX/IAA-ARF complex = complex of ARF, AUX/IAA protein

5. ROP activation
Inputs: ROP-GDP (LOC_Os02g58730-GDP)
Outputs: ROP-GTP (LOC_Os02g58730-GTP)
Takes place in: cytosol
Positive regulators: Homologues of SPK1 like (LOC_Os03g21080)
Where:
  ROP-GDP (LOC_Os02g58730-GDP) = complex of LOC115704802, GDP
  ROP-GTP (LOC_Os02g58730-GTP) = complex of LOC115704802, GTP
  Homologues of SPK1 like (LOC_Os03g21080) = any of LOC115710153, evm.TU.03.83

6. Clathrin-mediated endocytosis of PIN protein
Inputs: PIN [plasma membrane]
Outputs: PIN protein [endosome]
Where:
  PIN = any of LOC115709564, LOC115699589, LOC115715202

Members (24): LOC115699589, LOC115704802, LOC115706063, LOC115709564, LOC115709736, LOC115710153, LOC115714171, LOC115715202, LOC115721901, LOC115722629, LOC115725385, evm.TU.01.2980, evm.TU.02.1332, evm.TU.02.1915, evm.TU.02.1920, evm.TU.02.2902, evm.TU.03.83, evm.TU.04.2356, evm.TU.04.736, evm.TU.06.2015, evm.TU.06.737, evm.TU.07.244, evm.TU.10.1189, novel_gene_690_5bd9a17a